Organism: Zobellia galactanivorans. Proteins placed by automatic annotation (unreviewed entries).

Member: ribonucleoside-diphosphate reductase (EC 1.17.4.1). Genes: rnrA1 (zobellia_1911, G0L556)
  a 2'-deoxyribonucleoside 5'-diphosphate + [thioredoxin]-disulfide + H2O = a ribonucleoside 5'-diphosphate + [thioredoxin]-dithiol [RHEA:23252]
Other members. Genes: rnrB2 (zobellia_245, G0L930), rnrB1 (zobellia_1910, G0LBC8)

Pathway: DNA replication (genetic information processing) in Zobellia galactanivorans.
